L-serine biosynthesis in Sulfurovum riftiae

Class: Amino-acid biosynthesis. Proteins placed by automatic annotation (unreviewed entries).

Sub-pathway: L-serine from 3-phospho-D-glycerate
Step 1 of 3: phosphoglycerate dehydrogenase (EC 1.1.1.95); 2-oxoglutarate reductase (EC 1.1.1.399). Genes: AS592_06435 (A0A151CFX6)
  (2R)-3-phosphoglycerate + NAD(+) = 3-phosphooxypyruvate + NADH + H(+) [RHEA:12641]
  (R)-2-hydroxyglutarate + NAD(+) = 2-oxoglutarate + NADH + H(+) [RHEA:49612]
Step 3 of 3: phosphoserine phosphatase (EC 3.1.3.3). Genes: AS592_11660 (A0A151CJL5)
  O-phospho-L-serine + H2O = L-serine + phosphate [RHEA:21208]
  O-phospho-D-serine + H2O = D-serine + phosphate [RHEA:24873]
